Fatty acid biosynthesis in Capnocytophaga bilenii
Subsystem of 2819369.3 (emmamglass/ProbioticsAndWomensHealth), a genome-scale metabolic model of Capnocytophaga bilenii. It holds 42 reactions and 29 genes.
The model file names no subsystems; reactions are grouped by the subsystem or pathway that their identifiers have in BiGG, VMH, KEGG or MetaCyc, so a group may be only a fragment of its pathway.
Gene identifiers with a prefix, such as coc:Coch_1495, appear to be sequence matches in KEGG and can belong to other species.

1. C-acyltransferase(decarboxylating, oxoacyl- and enoyl-reducing), EC 1.3.1.9, 2.3.1.86
   Myristoyl-ACP + NAD <-> (2E)-Tetradecenoyl-[acp] + NADH + 2 H+  (cytosol)
   Genes: coc:Coch_1495 or clk:CGC53_10625

2. C-acyltransferase(decarboxylating, oxoacyl- and enoyl-reducing and, EC 1.3.1.10, 2.3.1.85
   NADP + Myristoyl-ACP <-> NADPH + 2 H+ + (2E)-Tetradecenoyl-[acp]  (cytosol)
   Genes: coc:Coch_1495

3. Fatty-Acid Synthase, EC 2.3.1.85, 2.3.1.86, 4.2.1.59
   HMA <-> H2O + (2E)-Tetradecenoyl-[acp]  (cytosol)
   Genes: capn:CBG49_07360 or coc:Coch_0545 or coc:Coch_1756 or cspu:CGC55_09175

4. ACCOACr, EC 6.4.1.2
   ATP + Acetyl-CoA + H2CO3 -> Malonyl-CoA + ADP + Phosphate + H+  (cytosol)
   Genes: cspu:CGC55_04650 or capf:FOC45_02480 or clk:CGC53_04600 or capn:CBG49_13175

5. FabD, EC 2.3.1.39, 2.3.1.85, 2.3.1.86
   H+ + Malonyl-CoA + ACP <-> CoA + Malonyl-acyl-carrierprotein-  (cytosol)
   Genes: clk:CGC53_08890

6. 3-oxo-hexanoyl-[acyl-carrier protein] synthase, EC 2.3.1.179, 2.3.1.180, 2.3.1.41
   Malonyl-acyl-carrierprotein- + Butyryl-ACP <-> 3-Oxohexanoyl-[acp] + CO2 + ACP  (cytosol)
   Genes: aalg:AREALGSMS7_02721 or col:AM608_07770 or capf:FOC45_09390 or clk:CGC53_04675 or aok:A3BBH6_12050 or col:AM608_10235 or cspu:CGC55_08750 or afd:Alfi_1542

7. 3-Hydroxyhexanoyl-[Acyl-Carrier Protein] Reductase, EC 1.1.1.100, 2.3.1.85, 2.3.1.86
   NADP + D-3-Hydroxyhexanoyl-[acp] <-> NADPH + 3-Oxohexanoyl-[acp]  (cytosol)
   Genes: ccc:G157_02160 or capn:CBG49_12505 or kos:KORDIASMS9_00168 or clk:CGC53_04975

8. 3-oxoacyl-[acyl-carrier-protein] synthase, EC 2.3.1.179, 2.3.1.180, 2.3.1.41
   Myristoyl-ACP + Malonyl-acyl-carrierprotein- <-> 3-oxohexadecanoyl-acp + CO2 + ACP  (cytosol)
   Genes: aalg:AREALGSMS7_02721 or col:AM608_07770 or capf:FOC45_09390 or clk:CGC53_04675 or aok:A3BBH6_12050 or col:AM608_10235 or cspu:CGC55_08750 or afd:Alfi_1542

9. (3R)-3-Hydroxypalmitoyl-[acyl-carrier-protein]:NADP+ oxidoreductase, EC 1.1.1.100, 2.3.1.85, 2.3.1.86
   NADP + 2 H+ + R-3-hydroxypalmitoyl-acyl-carrierprotein- <-> NADPH + 3-oxohexadecanoyl-acp  (cytosol)
   Genes: ccc:G157_02160 or capn:CBG49_12505 or kos:KORDIASMS9_00168 or clk:CGC53_04975

10. 3-oxo-decanoyl-[acyl-carrier protein] synthase, EC 2.3.1.179, 2.3.1.180, 2.3.1.41
   Octanoyl-ACP + Malonyl-acyl-carrierprotein- <-> 3-oxodecanoyl-acp + CO2 + ACP  (cytosol)
   Genes: aalg:AREALGSMS7_02721 or col:AM608_07770 or capf:FOC45_09390 or clk:CGC53_04675 or aok:A3BBH6_12050 or col:AM608_10235 or cspu:CGC55_08750 or afd:Alfi_1542

11. (3R)-3-Hydroxydecanoyl-[acyl-carrier-protein]:NADP+ oxidoreductase, EC 1.1.1.100, 2.3.1.85, 2.3.1.86
   NADP + (R)-3-Hydroxydecanoyl-[acyl-carrier protein] <-> NADPH + H+ + 3-oxodecanoyl-acp  (cytosol)
   Genes: ccc:G157_02160 or capn:CBG49_12505 or kos:KORDIASMS9_00168 or clk:CGC53_04975

12. Beta-Ketoacyl-Acp Synthetase, EC 2.3.1.179, 2.3.1.180, 2.3.1.41
   Dodecanoyl-ACP + Malonyl-acyl-carrierprotein- <-> 3-oxotetradecanoyl-acp + CO2 + ACP  (cytosol)
   Genes: aalg:AREALGSMS7_02721 or col:AM608_07770 or capf:FOC45_09390 or clk:CGC53_04675 or aok:A3BBH6_12050 or col:AM608_10235 or cspu:CGC55_08750 or afd:Alfi_1542

13. 3-Oxo-Meristoyl-[Acyl-Carrier Protein] Reductase, EC 1.1.1.100, 2.3.1.85, 2.3.1.86
   NADP + HMA <-> NADPH + 3-oxotetradecanoyl-acp  (cytosol)
   Genes: ccc:G157_02160 or capn:CBG49_12505 or kos:KORDIASMS9_00168 or clk:CGC53_04975

14. 3-oxo-octanoyl-[acyl-carrier protein] synthase, EC 2.3.1.179, 2.3.1.180, 2.3.1.41
   H+ + Hexanoyl-ACP + Malonyl-acyl-carrierprotein- <-> 3-oxooctanoyl-acp + CO2 + ACP  (cytosol)
   Genes: aalg:AREALGSMS7_02721 or col:AM608_07770 or capf:FOC45_09390 or clk:CGC53_04675 or aok:A3BBH6_12050 or col:AM608_10235 or cspu:CGC55_08750 or afd:Alfi_1542

15. (3R)-3-Hydroxyoctanoyl-[acyl-carrier-protein]:NADP+ oxidoreductase, EC 1.1.1.100, 2.3.1.85, 2.3.1.86
   NADP + (R)-3-Hydroxyoctanoyl-[acyl-carrier protein] <-> NADPH + H+ + 3-oxooctanoyl-acp  (cytosol)
   Genes: ccc:G157_02160 or capn:CBG49_12505 or kos:KORDIASMS9_00168 or clk:CGC53_04975

16. Acetoacetyl-[Acyl-Carrier Protein] Synthase, EC 2.3.1.179, 2.3.1.180, 2.3.1.41
   Acetyl-ACP + Malonyl-acyl-carrierprotein- <-> Acetoacetyl-ACP + CO2 + ACP  (cytosol)
   Genes: aalg:AREALGSMS7_02721 or col:AM608_07770 or capf:FOC45_09390 or clk:CGC53_04675 or aok:A3BBH6_12050 or col:AM608_10235 or cspu:CGC55_08750 or afd:Alfi_1542

17. (3R)-3-Hydroxybutanoyl-[acyl-carrier protein]:NADP+ oxidoreductase, EC 1.1.1.100, 2.3.1.85, 2.3.1.86
   NADP + (R)-3-Hydroxybutanoyl-[acyl-carrier protein] <-> NADPH + Acetoacetyl-ACP  (cytosol)
   Genes: ccc:G157_02160 or capn:CBG49_12505 or kos:KORDIASMS9_00168 or clk:CGC53_04975

18. 3-oxo-dodecanoyl-[acyl-carrier protein] synthase, EC 2.3.1.179, 2.3.1.180, 2.3.1.41
   Decanoyl-ACP + Malonyl-acyl-carrierprotein- <-> 3-oxododecanoyl-acp + CO2 + ACP  (cytosol)
   Genes: aalg:AREALGSMS7_02721 or col:AM608_07770 or capf:FOC45_09390 or clk:CGC53_04675 or aok:A3BBH6_12050 or col:AM608_10235 or cspu:CGC55_08750 or afd:Alfi_1542

19. 3-Oxo-Dodecanoyl-[Acyl-Carrier Protein] Reductase, EC 1.1.1.100, 2.3.1.85, 2.3.1.86
   NADP + D-3-Hydroxydodecanoyl-[acp] <-> NADPH + 3-oxododecanoyl-acp  (cytosol)
   Genes: ccc:G157_02160 or capn:CBG49_12505 or kos:KORDIASMS9_00168 or clk:CGC53_04975

20. 3-Oxoacyl-[Acyl-Carrier-Protein] Synthase Homolog, EC 2.3.1.-, 2.3.1.179, 2.3.1.41
   H+ + hexadecanoyl-acp + Malonyl-acyl-carrierprotein- <-> 3-Oxostearoyl-[acp] + CO2 + ACP  (cytosol)
   Genes: aalg:AREALGSMS7_02721 or col:AM608_07770 or capf:FOC45_09390 or clk:CGC53_04675 or aok:A3BBH6_12050 or col:AM608_10235 or cspu:CGC55_08750 or afd:Alfi_1542

21. Fatty-Acyl-Acp Hydrolase (N-C8:0), EC 3.1.2.-, 3.1.2.14
   H2O + Octanoyl-ACP <-> octanoate + H+ + ACP  (cytosol)
   Genes: cspu:CGC55_04860

22. Fatty-Acyl-Acp Hydrolase (N-C10:0), EC 3.1.2.-, 3.1.2.14
   H2O + Decanoyl-ACP <-> Decanoate + H+ + ACP  (cytosol)
   Genes: cspu:CGC55_04860

23. 3.1.2.21-RXN, EC 3.1.2.14
   H2O + Dodecanoyl-ACP <-> ddca + H+ + ACP  (cytosol)
   Genes: cspu:CGC55_04860

24. Fatty-Acid Synthase, EC 2.3.1.85, 2.3.1.86, 4.2.1.58
   (R)-3-Hydroxyoctanoyl-[acyl-carrier protein] <-> H2O + (2E)-Octenoyl-[acp]  (cytosol)
   Genes: capn:CBG49_07360 or coc:Coch_0545 or coc:Coch_1756 or cspu:CGC55_09175

25. Enoyl-[Acyl-Carrier-Protein] Reductase (Nadph) (N-C8:0), EC 1.3.1.10, 1.3.1.39, 2.3.1.85
   (2E)-Octenoyl-[acp] + NADPH + H+ <-> Octanoyl-ACP + NADP  (cytosol)
   Genes: coc:Coch_1495

26. Trans Oct-2-Enoyl-[Acp] Reductase, EC 1.3.1.9, 2.3.1.86
   NAD + Octanoyl-ACP <-> NADH + H+ + (2E)-Octenoyl-[acp]  (cytosol)
   Genes: coc:Coch_1495 or clk:CGC53_10625

27. Fatty-Acid Synthase, EC 2.3.1.85, 2.3.1.86, 4.2.1.58
   D-3-Hydroxyhexanoyl-[acp] <-> H2O + (2E)-Hexenoyl-[acp]  (cytosol)
   Genes: capn:CBG49_07360 or coc:Coch_0545 or coc:Coch_1756 or cspu:CGC55_09175

28. Enoyl-[Acyl-Carrier-Protein] Reductase (Nadph) (N-C6:0), EC 1.3.1.10, 1.3.1.39, 2.3.1.85
   (2E)-Hexenoyl-[acp] + NADPH + H+ <-> Hexanoyl-ACP + NADP  (cytosol)
   Genes: coc:Coch_1495

29. Trans Hex-2-Enoyl-[Acp]-Reductase, EC 1.3.1.9, 2.3.1.86
   NAD + Hexanoyl-ACP <-> NADH + H+ + (2E)-Hexenoyl-[acp]  (cytosol)
   Genes: coc:Coch_1495 or clk:CGC53_10625

30. Fatty-Acid Synthase, EC 2.3.1.85, 2.3.1.86, 4.2.1.58
   (R)-3-Hydroxydecanoyl-[acyl-carrier protein] <-> H2O + H+ + (2E)-Decenoyl-[acp]  (cytosol)
   Genes: capn:CBG49_07360 or coc:Coch_0545 or coc:Coch_1756 or cspu:CGC55_09175

31. 2enoyl-acp reductase (c10:0), EC 1.3.1.9, 2.3.1.86
   Decanoyl-ACP + NAD <-> (2E)-Decenoyl-[acp] + NADH + 2 H+  (cytosol)
   Genes: coc:Coch_1495 or clk:CGC53_10625

32. Enoyl-[Acyl-Carrier-Protein] Reductase (Nadph) (N-C10:0), EC 1.3.1.10, 2.3.1.85
   NADPH + 2 H+ + (2E)-Decenoyl-[acp] <-> NADP + Decanoyl-ACP  (cytosol)
   Genes: coc:Coch_1495

33. Crotonoyl-[Acyl-Carrier-Protein] Hydratase, EC 4.2.1.58
   (R)-3-Hydroxybutanoyl-[acyl-carrier protein] <-> H2O + But-2-enoyl-[acyl-carrier protein]  (cytosol)
   Genes: capn:CBG49_07360 or coc:Coch_0545 or coc:Coch_1756 or cspu:CGC55_09175

34. 2enoyl-acp reductase (c4:0), EC 1.3.1.9, 2.3.1.86
   Butyryl-ACP + NAD <-> But-2-enoyl-[acyl-carrier protein] + NADH + 2 H+  (cytosol)
   Genes: coc:Coch_1495 or clk:CGC53_10625

35. Enoyl-[Acyl-Carrier-Protein] Reductase (Nadph) (N-C4:0), EC 1.3.1.10
   NADPH + 2 H+ + But-2-enoyl-[acyl-carrier protein] <-> NADP + Butyryl-ACP  (cytosol)
   Genes: coc:Coch_1495

36. Fatty-Acid Synthase, EC 2.3.1.85, 2.3.1.86, 4.2.1.58
   D-3-Hydroxydodecanoyl-[acp] <-> H2O + (2E)-Dodecenoyl-[acp]  (cytosol)
   Genes: capn:CBG49_07360 or coc:Coch_0545 or coc:Coch_1756 or cspu:CGC55_09175

37. Trans Dodec-2-Enoyl-[Acp] Reductase, EC 1.3.1.9, 2.3.1.86
   Dodecanoyl-ACP + NAD <-> (2E)-Dodecenoyl-[acp] + NADH + 2 H+  (cytosol)
   Genes: coc:Coch_1495 or clk:CGC53_10625

38. Enoyl-[Acyl-Carrier-Protein] Reductase (Nadph) (N-C12:0), EC 1.3.1.10, 1.3.1.39, 2.3.1.85
   NADPH + 2 H+ + (2E)-Dodecenoyl-[acp] <-> NADP + Dodecanoyl-ACP  (cytosol)
   Genes: coc:Coch_1495

39. Fatty-Acid Synthase, EC 2.3.1.85, 2.3.1.86, 4.2.1.61
   R-3-hydroxypalmitoyl-acyl-carrierprotein- + 2 H+ <-> H2O + (2E)-Hexadecenoyl-[acp]  (cytosol)
   Genes: capn:CBG49_07360 or coc:Coch_0545 or coc:Coch_1756 or cspu:CGC55_09175

40. Hexadecanoyl-[Acyl-Carrier Protein:Malonyl-Coa, EC 1.3.1.10, 2.3.1.85
   (2E)-Hexadecenoyl-[acp] + NADPH + H+ <-> hexadecanoyl-acp + NADP  (cytosol)
   Genes: coc:Coch_1495

41. 2enoyl-acp reductase (c16:0), EC 1.3.1.9, 2.3.1.86
   NAD + hexadecanoyl-acp <-> NADH + H+ + (2E)-Hexadecenoyl-[acp]  (cytosol)
   Genes: coc:Coch_1495 or clk:CGC53_10625

42. Acyl-Coenzyme A Ligase, EC 6.2.1.3
   Palmitate + ATP + CoA -> Palmitoyl-CoA + PPi + AMP + H+  (cytosol)
   Genes: suln:FJR47_05655 or bli:BL01325 or bgm:CAL15_20670 or coc:Coch_1523 or capn:CBG49_12240